IMP biosynthesis via de novo pathway in Dechloromonas denitrificans

Class: Purine metabolism. Proteins placed by automatic annotation (unreviewed entries).

Sub-pathway: IMP from 5-formamido-1-(5-phospho-D-ribosyl)imidazole-4-carboxamide
Step 1 of 1: IMP cyclohydrolase (EC 3.5.4.10); phosphoribosylaminoimidazolecarboxamide formyltransferase (EC 2.1.2.3). Genes: purH (AT959_05950, A0A133XLT6)
  IMP + H2O = 5-formamido-1-(5-phospho-D-ribosyl)imidazole-4-carboxamide [RHEA:18445]
  (6R)-10-formyltetrahydrofolate + 5-amino-1-(5-phospho-beta-D-ribosyl)imidazole-4-carboxamide = 5-formamido-1-(5-phospho-D-ribosyl)imidazole-4-carboxamide + (6S)-5,6,7,8-tetrahydrofolate [RHEA:22192]

Sub-pathway: N(1)-(5-phospho-D-ribosyl)glycinamide from 5-phospho-alpha-D-ribose 1-diphosphate
Step 1 of 2: amidophosphoribosyltransferase (EC 2.4.2.14). Genes: purF (AT959_12930, A0A133XHA2)
  5-phospho-beta-D-ribosylamine + L-glutamate + diphosphate = 5-phospho-alpha-D-ribose 1-diphosphate + L-glutamine + H2O [RHEA:14905]
Step 2 of 2: phosphoribosylamine--glycine ligase (EC 6.3.4.13). Genes: purD (AT959_05945, A0A133XLT9)
  5-phospho-beta-D-ribosylamine + glycine + ATP = N(1)-(5-phospho-beta-D-ribosyl)glycinamide + ADP + phosphate + H(+) [RHEA:17453]

Sub-pathway: N(2)-formyl-N(1)-(5-phospho-D-ribosyl)glycinamide from N(1)-(5-phospho-D-ribosyl)glycinamide (10-formyl THF route)
Step 1 of 1: phosphoribosylglycinamide formyltransferase 1 (EC 2.1.2.2). Genes: purN (AT959_09645, A0A133XJ39)
  N(1)-(5-phospho-beta-D-ribosyl)glycinamide + (6R)-10-formyltetrahydrofolate = N(2)-formyl-N(1)-(5-phospho-beta-D-ribosyl)glycinamide + (6S)-5,6,7,8-tetrahydrofolate + H(+) [RHEA:15053]

Sub-pathway: N(2)-formyl-N(1)-(5-phospho-D-ribosyl)glycinamide from N(1)-(5-phospho-D-ribosyl)glycinamide (formate route)
Step 1 of 1: phosphoribosylglycinamide formyltransferase 2 (EC 6.3.1.21). Genes: purT (AT959_16240, A0A133XEX6)
  N(1)-(5-phospho-beta-D-ribosyl)glycinamide + formate + ATP = N(2)-formyl-N(1)-(5-phospho-beta-D-ribosyl)glycinamide + ADP + phosphate + H(+) [RHEA:24829]

Sub-pathway: 5-amino-1-(5-phospho-D-ribosyl)imidazole from N(2)-formyl-N(1)-(5-phospho-D-ribosyl)glycinamide
Step 1 of 2: phosphoribosylformylglycinamidine synthase (EC 6.3.5.3). Genes: purL (AT959_10755, A0A133XJN4)
  N(2)-formyl-N(1)-(5-phospho-beta-D-ribosyl)glycinamide + L-glutamine + ATP + H2O = 2-formamido-N(1)-(5-O-phospho-beta-D-ribosyl)acetamidine + L-glutamate + ADP + phosphate + H(+) [RHEA:17129]
Step 2 of 2: phosphoribosylformylglycinamidine cyclo-ligase (EC 6.3.3.1). Genes: purM (AT959_09700, A0A133XJ48)
  2-formamido-N(1)-(5-O-phospho-beta-D-ribosyl)acetamidine + ATP = 5-amino-1-(5-phospho-beta-D-ribosyl)imidazole + ADP + phosphate + H(+) [RHEA:23032]

Sub-pathway: 5-amino-1-(5-phospho-D-ribosyl)imidazole-4-carboxylate from 5-amino-1-(5-phospho-D-ribosyl)imidazole (N5-CAIR route)
Step 1 of 2: 5-(carboxyamino)imidazole ribonucleotide synthase (EC 6.3.4.18). Genes: purK (AT959_15900, A0A133XG26)
  5-amino-1-(5-phospho-beta-D-ribosyl)imidazole + hydrogencarbonate + ATP = 5-carboxyamino-1-(5-phospho-D-ribosyl)imidazole + ADP + phosphate + 2 H(+) [RHEA:19317]
Step 2 of 2: 5-(carboxyamino)imidazole ribonucleotide mutase (EC 5.4.99.18). Genes: purE (AT959_15905, A0A133XEW5)
  5-carboxyamino-1-(5-phospho-D-ribosyl)imidazole + H(+) = 5-amino-1-(5-phospho-D-ribosyl)imidazole-4-carboxylate [RHEA:13193]

Sub-pathway: 5-amino-1-(5-phospho-D-ribosyl)imidazole-4-carboxamide from 5-amino-1-(5-phospho-D-ribosyl)imidazole-4-carboxylate
Step 1 of 2: phosphoribosylaminoimidazolesuccinocarboxamide synthase (EC 6.3.2.6). Genes: purC (AT959_06055, A0A133XLT5)
  5-amino-1-(5-phospho-D-ribosyl)imidazole-4-carboxylate + L-aspartate + ATP = (2S)-2-[5-amino-1-(5-phospho-beta-D-ribosyl)imidazole-4-carboxamido]succinate + ADP + phosphate + 2 H(+) [RHEA:22628]
Step 2 of 2: adenylosuccinate lyase (EC 4.3.2.2). Genes: AT959_13745 (A0A133XHI0)
  N(6)-(1,2-dicarboxyethyl)-AMP = fumarate + AMP [RHEA:16853]
  (2S)-2-[5-amino-1-(5-phospho-beta-D-ribosyl)imidazole-4-carboxamido]succinate = 5-amino-1-(5-phospho-beta-D-ribosyl)imidazole-4-carboxamide + fumarate [RHEA:23920]

Sub-pathway: formate from 10-formyl-5,6,7,8-tetrahydrofolate
Step 1 of 1: formyltetrahydrofolate deformylase (EC 3.5.1.10). Genes: purU (AT959_11130, A0A133XGA6)
  (6R)-10-formyltetrahydrofolate + H2O = (6S)-5,6,7,8-tetrahydrofolate + formate + H(+) [RHEA:19833]
